EMBL GEMs Acinetobacter rudis DSM 24031: Methylglyoxal Metabolism
Organism: Acinetobacter rudis DSM 24031
5 reactions and 6 genes.
The model file names no subsystems; reactions are grouped by the subsystem or pathway that their identifiers have in BiGG, VMH, KEGG or MetaCyc, so a group may be only a fragment of its pathway.

1. Methylglyoxal synthase (MGSA), EC 4.2.3.3
   Dihydroxyacetone phosphate => Methylglyoxal + Phosphate  (cytosol)
   Genes: none (spontaneous)

2. Aldose reductase (methylglyoxal) (ALR2), EC 1.1.1.-
   H+ + Methylglyoxal + NADPH => Acetol + NADP+  (cytosol)
   Genes: WP_016655310.1 or WP_016657859.1

3. D-Lactaldehyde:NAD+ 1-oxidoreductase (LALDO2x), EC 1.1.1.79
   H+ + Methylglyoxal + NADH => D-Lactaldehyde + NAD+  (cytosol)
   Genes: WP_016656203.1

4. Lactoylglutathione lyase (LGTHL), EC 4.4.1.5
   Reduced glutathione + Methylglyoxal => (R)-S-Lactoylglutathione  (cytosol)
   Genes: WP_016655578.1

5. Hydroxyacylglutathione hydrolase (GLYOX), EC 3.1.2.6
   H2O + (R)-S-Lactoylglutathione => Reduced glutathione + H+ + D-Lactate  (cytosol)
   Genes: WP_016655621.1 or WP_016656515.1

Genes: WP_016655310.1, WP_016657859.1, WP_016655621.1, WP_016656515.1, WP_016656203.1, WP_016655578.1